A KEGG organism pathway
Organism: Xanthobacter dioxanivorans (Prokaryotes > Bacteria > Alphaproteobacteria > Xanthobacter)
The steps and any description are KEGG's general ones. This genome's genes are matched to them by orthology.

Reactions
  Homogentisate => 4-Maleylacetoacetate. Homogentisate + Oxygen <=> 4-Maleylacetoacetate (R02519, EC 1.13.11.5). Catalysed by homogentisate 1,2-dioxygenase: EZH22_00670.
  4-Maleylacetoacetate <=> 4-Fumarylacetoacetate (R03181, EC 5.2.1.2). Catalysed by maleylacetoacetate isomerase: maiA (EZH22_00660), maiA (EZH22_12770).
  Lactoyl-CoA => (S)-Lactate. Lactoyl-CoA + Acetate <=> (S)-Lactate + Acetyl-CoA (R05508, EC 2.8.3.1). Catalysed by propionate CoA-transferase: EZH22_09010, EZH22_13335.
  Acrylonitrile => Acrylamide. Acrylamide <=> Acrylonitrile + H2O (R05379, EC 4.2.1.84). Catalysed by nitrile hydratase subunit alpha: nthA (EZH22_00915), nthA (EZH22_12145); nitrile hydratase subunit beta: nthB (EZH22_00910), nthB (EZH22_12140).
  Acrylamide => Acrylic acid. Acrylic acid + Ammonia <=> Acrylamide + H2O (R05551, EC 3.5.1.4). Catalysed by amidase: EZH22_21295, EZH22_25930.
  3-Vinylcatechol => 2-Hydroxy-6-oxoocta-2,4,7-trienoate. 3-Vinylcatechol + Oxygen <=> 2-Hydroxy-6-oxoocta-2,4,7-trienoate (R05404, EC 1.13.11.2). Catalysed by catechol 2,3-dioxygenase: EZH22_01035.
  Phenylacetaldehyde => Phenylacetic acid. Phenylacetaldehyde + NAD+ + H2O <=> Phenylacetic acid + NADH + H+ (R02536, EC 1.2.1.39). Catalysed by phenylacetaldehyde dehydrogenase: EZH22_00180.
  Phenylacetonitrile => 2-Phenylacetamide. Phenylacetonitrile + H2O <=> 2-Phenylacetamide (R07854, EC 4.2.1.84). Catalysed by nitrile hydratase subunit alpha: nthA; nitrile hydratase subunit beta: nthB.
  2-Phenylacetamide => Phenylacetic acid. 2-Phenylacetamide + H2O <=> Phenylacetic acid + Ammonia (R02540, EC 3.5.1.4). Catalysed by amidase: EZH22_21295, EZH22_25930.
  Phenylacetonitrile => Phenylacetic acid. Phenylacetonitrile + 2 H2O <=> Phenylacetic acid + Ammonia (R07855, EC 3.5.5.1). Catalysed by nitrilase: EZH22_00110, EZH22_02740, EZH22_21175.

This pathway is Styrene degradation - Xanthobacter dioxanivorans.
KEGG pathway xdi00643
Class: Metabolism > Xenobiotics biodegradation and metabolism
